# Lipoic acid metabolism - Nonlabens tegetincola
KEGG pathway nsd00785
Organism: Nonlabens tegetincola (Prokaryotes > Bacteria > Bacteroidota > Nonlabens)
The steps and any description are KEGG's general ones. This genome's genes are matched to them by orthology.
Only part of this genome's gene assignments is listed here.
Class: Metabolism > Metabolism of cofactors and vitamins

## Reactions
- Pyruvate + Thiamin diphosphate => 2-(alpha-Hydroxyethyl)thiamine diphosphate. Pyruvate + Thiamin diphosphate <=> 2-(alpha-Hydroxyethyl)thiamine diphosphate + CO2 (R00014, EC 1.2.4.1). Catalysed by pyruvate dehydrogenase E1 component subunit beta: BST91_00455.
- 2-(alpha-Hydroxyethyl)thiamine diphosphate + Enzyme N6-(lipoyl)lysine <=> [Dihydrolipoyllysine-residue acetyltransferase] S-acetyldihydrolipoyllysine + Thiamin diphosphate (R03270, EC 1.2.4.1). Catalysed by pyruvate dehydrogenase E1 component subunit beta: BST91_00455.
- Enzyme N6-(dihydrolipoyl)lysine <=> Enzyme N6-(lipoyl)lysine. Enzyme N6-(dihydrolipoyl)lysine + NAD+ <=> Enzyme N6-(lipoyl)lysine + NADH + H+ (R07618, EC 1.8.1.4). Catalysed by dihydrolipoyl dehydrogenase: BST91_03895, BST91_08500.
- Dihydrolipoylprotein <=> Lipoylprotein. Dihydrolipoylprotein + NAD+ <=> Lipoylprotein + NADH + H+ (R03815, EC 1.8.1.4). Catalysed by dihydrolipoyl dehydrogenase: BST91_03895, BST91_08500.
- Links Thiamin diphosphate + 3-Methyl-2-oxobutanoic acid and 2-Methyl-1-hydroxypropyl-ThPP. 3-Methyl-2-oxobutanoic acid + Thiamin diphosphate <=> 2-Methyl-1-hydroxypropyl-ThPP + CO2 (R07599, EC 1.2.4.4). Catalysed by 2-oxoisovalerate dehydrogenase E1 component: BST91_04880, BST91_08235.
- Links 2-Methyl-1-hydroxypropyl-ThPP + Enzyme N6-(lipoyl)lysine and Thiamin diphosphate + [Dihydrolipoyllysine-residue (2-methylpropanoyl)transferase] S-(2-methylpropanoyl)dihydrolipoyllysine. 2-Methyl-1-hydroxypropyl-ThPP + Enzyme N6-(lipoyl)lysine <=> [Dihydrolipoyllysine-residue (2-methylpropanoyl)transferase] S-(2-methylpropanoyl)dihydrolipoyllysine + Thiamin diphosphate (R07600, EC 1.2.4.4). Catalysed by 2-oxoisovalerate dehydrogenase E1 component: BST91_04880, BST91_08235.
- Links Thiamin diphosphate + 4-Methyl-2-oxopentanoate and 3-Methyl-1-hydroxybutyl-ThPP. 4-Methyl-2-oxopentanoate + Thiamin diphosphate <=> 3-Methyl-1-hydroxybutyl-ThPP + CO2 (R07601, EC 1.2.4.4). Catalysed by 2-oxoisovalerate dehydrogenase E1 component: BST91_04880, BST91_08235.
- Links 3-Methyl-1-hydroxybutyl-ThPP + Enzyme N6-(lipoyl)lysine and Thiamin diphosphate + [Dihydrolipoyllysine-residue (2-methylpropanoyl)transferase] S-(3-methylbutanoyl)dihydrolipoyllysine. 3-Methyl-1-hydroxybutyl-ThPP + Enzyme N6-(lipoyl)lysine <=> [Dihydrolipoyllysine-residue (2-methylpropanoyl)transferase] S-(3-methylbutanoyl)dihydrolipoyllysine + Thiamin diphosphate (R07602, EC 1.2.4.4). Catalysed by 2-oxoisovalerate dehydrogenase E1 component: BST91_04880, BST91_08235.
- Links Thiamin diphosphate + (S)-3-Methyl-2-oxopentanoic acid and 2-Methyl-1-hydroxybutyl-ThPP. (S)-3-Methyl-2-oxopentanoic acid + Thiamin diphosphate <=> 2-Methyl-1-hydroxybutyl-ThPP + CO2 (R07603, EC 1.2.4.4). Catalysed by 2-oxoisovalerate dehydrogenase E1 component: BST91_04880, BST91_08235.
- Links 2-Methyl-1-hydroxybutyl-ThPP + Enzyme N6-(lipoyl)lysine and Thiamin diphosphate + [Dihydrolipoyllysine-residue (2-methylpropanoyl)transferase] S-(2-methylbutanoyl)dihydrolipoyllysine. 2-Methyl-1-hydroxybutyl-ThPP + Enzyme N6-(lipoyl)lysine <=> [Dihydrolipoyllysine-residue (2-methylpropanoyl)transferase] S-(2-methylbutanoyl)dihydrolipoyllysine + Thiamin diphosphate (R07604, EC 1.2.4.4). Catalysed by 2-oxoisovalerate dehydrogenase E1 component: BST91_04880, BST91_08235.
- [Dihydrolipoyllysine-residue succinyltransferase] S-glutaryldihydrolipoyllysine => Enzyme N6-(dihydrolipoyl)lysine + Glutaryl-CoA. Glutaryl-CoA + Enzyme N6-(dihydrolipoyl)lysine <=> CoA + [Dihydrolipoyllysine-residue succinyltransferase] S-glutaryldihydrolipoyllysine (R02571, EC 2.3.1.61). Catalysed by 2-oxoglutarate dehydrogenase E2 component (dihydrolipoamide succinyltransferase): BST91_08240, BST91_08940.
- [Dihydrolipoyllysine-residue succinyltransferase] S-succinyldihydrolipoyllysine => Succinyl-CoA + Enzyme N6-(dihydrolipoyl)lysine. Succinyl-CoA + Enzyme N6-(dihydrolipoyl)lysine <=> CoA + [Dihydrolipoyllysine-residue succinyltransferase] S-succinyldihydrolipoyllysine (R02570, EC 2.3.1.61). Catalysed by 2-oxoglutarate dehydrogenase E2 component (dihydrolipoamide succinyltransferase): BST91_08240, BST91_08940.
